Nitrogen metabolism in Moritella dasanensis ArB 0140
Subsystem of EMBL GEMs Moritella dasanensis ArB 0140, a genome-scale metabolic model of Moritella dasanensis ArB 0140. It holds 13 reactions and 15 genes.
The model file names no subsystems; reactions are grouped by the subsystem or pathway that their identifiers have in BiGG, VMH, KEGG or MetaCyc, so a group may be only a fragment of its pathway.

1. Allantoinase (ALLTN), EC 3.5.2.5
   Allantoin + H2O -> Allantoate + H+  (cytosol)
   Genes: WP_017222349.1

2. Cyanate aminohydrolase (CYNTAH), EC 4.2.1.104
   Cyanate + 3 H+ + Bicarbonate -> 2 CO2 + Ammonium  (cytosol)

3. NADH:flavorubredoxin oxidoreductase (NHFRBO), EC 1.7.1.14
   H+ + NADH + 2 Nitric oxide -> H2O + Nitrous oxide + NAD+  (cytosol)
   Genes: WP_017220267.1 and WP_017220268.1

4. Nitrous oxide reductase (nadh) (N2OR), EC 1.7.99.6
   H+ + Nitrous oxide + NADH -> H2O + NAD+ + Nitrogen  (cytosol)
   Genes: WP_017221535.1

5. Nitrate reductase (Ubiquinol-8) (NO3R1bpp)
   Ubiquinol-8 [cytosol] + Nitrate [periplasm] -> Ubiquinone-8 [cytosol] + H2O [periplasm] + Nitrite [periplasm]
   Genes: WP_017222202.1 and WP_017222203.1 and WP_017222204.1

6. Nitrite Reductase (Ubiquinole-8, periplasm) (NTRIR3pp)
   3 Ubiquinol-8 [cytosol] + 2 H+ [periplasm] + Nitrite [periplasm] -> 3 Ubiquinone-8 [cytosol] + 2 H2O [periplasm] + Ammonium [periplasm]
   Genes: WP_017221425.1 and WP_017221426.1 and WP_017221427.1 and WP_017221428.1

7. Nitrite Reductase (Menaquinole-8, periplasm) (NTRIR4pp)
   3 Menaquinol 8 [cytosol] + 2 H+ [periplasm] + Nitrite [periplasm] -> 3 Menaquinone 8 [cytosol] + 2 H2O [periplasm] + Ammonium [periplasm]
   Genes: WP_017221425.1 and WP_017221426.1 and WP_017221427.1 and WP_017221428.1

8. Nitrate reductase (Menaquinol-8) (periplasm) (NO3R2bpp), EC 1.7.99.4
   Menaquinol 8 [cytosol] + Nitrate [periplasm] -> Menaquinone 8 [cytosol] + H2O [periplasm] + Nitrite [periplasm]
   Genes: WP_017222202.1 and WP_017222203.1 and WP_017222204.1

9. Nitric oxide dioxygenase (NODOx), EC 1.14.12.17
   NADH + 2 Nitric oxide + 2 O2 -> H+ + NAD+ + 2 Nitrate  (cytosol)
   Genes: WP_017220094.1

10. Ferredoxin-nitrate reductase (NAR_syn), EC 1.7.7.2
   2 H+ + Nitrate + 2 Reduced ferredoxin -> H2O + Nitrite + 2 Oxidized ferredoxin  (cytosol)
   Genes: WP_017221800.1

11. Nitric oxide dioxygenase (NODOy), EC 1.14.12.17
   NADPH + 2 Nitric oxide + 2 O2 -> H+ + NADP+ + 2 Nitrate  (cytosol)
   Genes: WP_017220094.1

12. Tyramine:oxygen oxidoreductase(deaminating)(flavin-containing) (periplasm) (TYROXDApp), EC 1.4.99.4
   H2O + O2 + Tyramine -> 4-Hydroxyphenylacetaldehyde + Hydrogen peroxide + Ammonium  (periplasm)

13. Ureidoglycolate hydrolase (UGLYCH), EC 3.5.3.19
   2 H+ + H2O + (-)-Ureidoglycolate -> CO2 + Glyoxylate + 2 Ammonium  (cytosol)
   Genes: WP_017221661.1 or WP_026006251.1

Genes: WP_017222349.1, WP_017221535.1, WP_017221800.1, WP_017220267.1, WP_017220268.1, WP_017222202.1, WP_017222203.1, WP_017222204.1, WP_017220094.1, WP_017221425.1, WP_017221426.1, WP_017221427.1, WP_017221428.1, WP_017221661.1, WP_026006251.1